External stimuli response > carbon dioxide > sensing and signalling > signal transducer kinase (HT1)
Brassica oleracea, MapMan bin assignment (PLAZA 5.0)

Identifier: 26.2.1.2
Parent bin: External stimuli response > carbon dioxide > sensing and signalling

Genes assigned to this bin (3):
- BolC4t24399H
- BolC9t54456H
- BolC9t54882H
